# Nicotinate and nicotinamide metabolism - Mycoplasma phocoeninasale
KEGG pathway mphn00760
Organism: Mycoplasma phocoeninasale (Prokaryotes > Bacteria > Mycoplasmatota > Mycoplasma)
Derived from the reference map by orthology, which does not show that the pathway is active here.
Only part of this genome's gene assignments is listed here.
Class: Metabolism > Metabolism of cofactors and vitamins

Reactions
- Nicotinate D-ribonucleotide <=> Deamino-NAD+. ATP + Nicotinate D-ribonucleotide <=> Diphosphate + Deamino-NAD+ (R03005, EC 2.7.7.18). Catalysed by nicotinate-nucleotide adenylyltransferase: HGG64_02640.
- Deamino-NAD+ => NAD+. ATP + Deamino-NAD+ + Ammonia <=> AMP + Diphosphate + NAD+ (R00189, EC 6.3.1.5). Catalysed by NAD+ synthase: nadE (HGG64_03165).
- Nicotinate D-ribonucleoside <=> Nicotinate. Nicotinate D-ribonucleoside + Orthophosphate <=> Nicotinate + alpha-D-Ribose 1-phosphate + H+ (R02295, EC 2.4.2.1). Catalysed by purine-nucleoside phosphorylase: deoD (HGG64_02150).
- Nicotinamide D-ribonucleotide <=> NAD+. ATP + Nicotinamide D-ribonucleotide <=> Diphosphate + NAD+ (R00137, EC 2.7.7.18). Catalysed by nicotinate-nucleotide adenylyltransferase: HGG64_02640.
- Nicotinamide-beta-riboside <=> Nicotinamide. Nicotinamide-beta-riboside + Orthophosphate <=> Nicotinamide + alpha-D-Ribose 1-phosphate (R02294, EC 2.4.2.1). Catalysed by purine-nucleoside phosphorylase: deoD.
